Protoporphyrin-IX biosynthesis in Thermaurantimonas aggregans

Class: Porphyrin-containing compound metabolism. Proteins placed by automatic annotation (unreviewed entries).

Sub-pathway: 5-aminolevulinate from L-glutamyl-tRNA(Glu)
Step 1 of 2: glutamyl-tRNA reductase (EC 1.2.1.70). Genes: hemA (JCM31826_11690, A0A401XKY3)
  (S)-4-amino-5-oxopentanoate + tRNA(Glu) + NADP(+) = L-glutamyl-tRNA(Glu) + NADPH + H(+) [RHEA:12344]
Step 2 of 2: glutamate-1-semialdehyde 2,1-aminomutase (EC 5.4.3.8). Genes: hemL (JCM31826_21170, A0A401XNQ8)
  (S)-4-amino-5-oxopentanoate = 5-aminolevulinate [RHEA:14265]

Sub-pathway: coproporphyrinogen-III from 5-aminolevulinate
Step 1 of 4: porphobilinogen synthase (EC 4.2.1.24). Genes: hemB (JCM31826_13700, A0A401XLL8)
  2 5-aminolevulinate = porphobilinogen + 2 H2O + H(+) [RHEA:24064]
Step 4 of 4: uroporphyrinogen decarboxylase (EC 4.1.1.37). Genes: hemE (JCM31826_00510, A0A401XHT3)
  uroporphyrinogen III + 4 H(+) = coproporphyrinogen III + 4 CO2 [RHEA:19865]

Sub-pathway: protoporphyrinogen-IX from coproporphyrinogen-III (AdoMet route)
Step 1 of 1: coproporphyrinogen dehydrogenase (EC 1.3.98.3). Genes: hemN (JCM31826_18020, A0A401XMT1)
  coproporphyrinogen III + 2 S-adenosyl-L-methionine = protoporphyrinogen IX + 2 5'-deoxyadenosine + 2 L-methionine + 2 CO2 [RHEA:15425]

Sub-pathway: protoporphyrin-IX from protoporphyrinogen-IX
Step 1 of 1. Genes: JCM31826_03740 (A0A401XIP3)
  protoporphyrinogen IX + 3 A = protoporphyrin IX + 3 AH2 [RHEA:62000]
